Reactions with no subsystem in Actinobaculum massiliense FC3
Subsystem of EMBL GEMs Actinobaculum massiliense FC3, a genome-scale metabolic model of Actinobaculum massiliense FC3. It holds 11 reactions and 8 genes.

reaction | equation | compartment | EC | gene rule | PMID
KARA1i: Acetohydroxy acid isomeroreductase | (S)-2-Acetolactate + H+ + NADPH -> (R)-2,3-Dihydroxy-3-methylbutanoate + NADP+ | cytosol | 1.1.1.86 | WP_007000530.1 | -
NCTPPRT: Nicotinate phosphoribosyltransferase | Nicotinate D-ribonucleotide + Diphosphate <-> H+ + Nicotinate + 5-Phospho-alpha-D-ribose 1-diphosphate | cytosol | - | WP_007001636.1 | -
PGK_1: Phosphoglycerate kinase | 3-Phospho-D-glyceroyl phosphate + ADP <-> 3-Phospho-D-glycerate + ATP | cytosol | - | WP_007001749.1 | -
PGM_1: Phosphoglycerate mutase | 3-Phospho-D-glycerate <-> D-Glycerate 2-phosphate | cytosol | 5.4.2.12 | WP_007001685.1 | -
POR_2: Pyruvate synthase | CoA + Pyruvate + Ferredoxin (oxidized form 4:2) <-> Acetyl-CoA + CO2 + H+ + Ferredoxin (reduced form 4:2) | cytosol | - | - | -
HMGCOASi: Hydroxymethylglutaryl CoA synthase (ir) | Acetoacetyl-CoA + Acetyl-CoA + H2O -> CoA + H+ + Hydroxymethylglutaryl CoA | cytosol | 2.3.3.10 | WP_007000504.1 | -
HMGCOARi: Hydroxymethylglutaryl CoA reductase (ir) | 2 H+ + 2 NADPH + Hydroxymethylglutaryl CoA -> CoA + 2 NADP+ + R Mevalonate | cytosol | 1.1.1.34 | WP_007000505.1 | -
PPGKr | D-Glucose 6-phosphate + H2O -> D-Glucose + Phosphate | cytosol | 3.1.3.9 | WP_058120686.1 | -
PPTHpp: Phosphonate hydrogenase (periplasm) | H2O + Phosphonate -> H2 + Phosphate | periplasm | - | WP_007001460.1 | -
SCYSSL_1: SCYSSL | 2 Reduced glutathione + S-Sulfo-L-cysteine <-> L-Cysteine + Oxidized glutathione + H+ + Sulfite | cytosol | - | - | -
Growth: Biomass reaction | 0.000215957 10-Formyltetrahydrofolate + 0.497466 L-Alanine + 0.000215957 S-Adenosyl-L-methionine + 0.286451 L-Arginine + 0.233442 L-Asparagine + 0.233442 L-Aspartate + 52.4155 ATP + 0.00504062 Calcium + 0.00504062 Chloride + 0.000557809 CoA + 9.68419e-05 Co2+ + 0.129292 CTP + 0.000686609 Cu2+ + 0.0886878 L-Cysteine + 0.0253397 DATP + 0.0261638 DCTP + 0.0261638 DGTP + 0.0253397 DTTP + 0.000215957 FAD + 0.00650293 Fe2+ + 0.00756142 Fe3+ + 0.254849 L-Glutamine + 0.254849 L-Glutamate + 0.59329 Glycine + 0.208303 GTP + 47.0666 H2O + 0.0917461 L-Histidine + 0.281354 L-Isoleucine + 0.189029 Potassium + 0.436303 L-Leucine + 0.332324 L-Lysine + 0.148832 L-Methionine + 0.00840103 Magnesium + 0.000215957 5,10-Methylenetetrahydrofolate + 0.000669178 Mn2+ + 9.68419e-05 Menaquinol 8 + 0.00177318 NAD+ + 0.000432883 NADP+ + 0.179414 L-Phenylalanine + 0.214074 L-Proline + 0.000215957 Pyridoxal 5'-phosphate + 0.000215957 Riboflavin + 0.208977 L-Serine + 0.004201 Sulfate + 0.000215957 5,6,7,8-Tetrahydrofolate + 0.000215957 Thiamine diphosphate + 0.245675 L-Threonine + 0.0550478 L-Tryptophan + 0.133541 L-Tyrosine + 0.0968419 Undecaprenyl-diphospho-N-acetylmuramoyl-(N-acetylglucosamine)-L-ala-D-glu-meso-2,6-diaminopimeloyl-D-ala-D-ala + 0.139553 UTP + 0.409798 L-Valine + 0.000330231 Zinc -> 52.2462 ADP + 52.2462 H+ + 52.242 Phosphate + 0.749462 Diphosphate | cytosol | - | - | -

Genes: WP_007000505.1, WP_007000504.1, WP_007000530.1, WP_007001636.1, WP_007001749.1, WP_007001685.1, WP_058120686.1, WP_007001460.1